Threonine and Lysine Metabolism in Ruania albidiflava DSM 18029
Subsystem of EMBL GEMs Ruania albidiflava DSM 18029, a genome-scale metabolic model of Ruania albidiflava DSM 18029. It holds 12 reactions and 15 genes.
The model file names no subsystems; reactions are grouped by the subsystem or pathway that their identifiers have in BiGG, VMH, KEGG or MetaCyc, so a group may be only a fragment of its pathway.

reaction | equation | compartment | EC | gene rule | PMID
ASPK: Aspartate kinase | L-Aspartate + ATP <-> 4-Phospho-L-aspartate + ADP | cytosol | 2.7.2.4 | WP_022918339.1 | -
ASAD: Aspartate-semialdehyde dehydrogenase | L-Aspartate 4-semialdehyde + NADP+ + Phosphate <-> 4-Phospho-L-aspartate + H+ + NADPH | cytosol | 1.2.1.11 | WP_022918340.1 | -
HSDy: Homoserine dehydrogenase (NADPH) | L-Homoserine + NADP+ <-> L-Aspartate 4-semialdehyde + H+ + NADPH | cytosol | 1.1.1.3 | WP_022918230.1 | -
DHDPS: Dihydrodipicolinate synthase | L-Aspartate 4-semialdehyde + Pyruvate -> 2,3-Dihydrodipicolinate + H+ + 2 H2O | cytosol | - | WP_022916883.1 or WP_027286652.1 | -
DHDPRy: Dihydrodipicolinate reductase (NADPH) | 2,3-Dihydrodipicolinate + H+ + NADPH -> NADP+ + 2,3,4,5-Tetrahydrodipicolinate | cytosol | 1.3.1.26 | WP_022916881.1 | -
THDPS: Tetrahydrodipicolinate succinylase | H2O + Succinyl-CoA + 2,3,4,5-Tetrahydrodipicolinate -> CoA + N-Succinyl-2-L-amino-6-oxoheptanedioate | cytosol | 2.3.1.117 | WP_022918452.1 | -
SDPTA: Succinyldiaminopimelate transaminase | 2-Oxoglutarate + N-Succinyl-LL-2,6-diaminoheptanedioate <-> L-Glutamate + N-Succinyl-2-L-amino-6-oxoheptanedioate | cytosol | 2.6.1.17 | WP_022918454.1 or WP_022918731.1 | -
HSK: Homoserine kinase | ATP + L-Homoserine -> ADP + H+ + O-Phospho-L-homoserine | cytosol | 2.7.1.39 | WP_022918232.1 | -
THRS: Threonine synthase | H2O + O-Phospho-L-homoserine -> Phosphate + L-Threonine | cytosol | 4.2.3.1 | WP_022918231.1 or WP_022918742.1 | -
SDPDS: Succinyl-diaminopimelate desuccinylase | H2O + N-Succinyl-LL-2,6-diaminoheptanedioate -> LL-2,6-Diaminoheptanedioate + Succinate | cytosol | 3.5.1.18 | WP_051154710.1 | -
DAPE: Diaminopimelate epimerase | LL-2,6-Diaminoheptanedioate <-> Meso-2,6-Diaminoheptanedioate | cytosol | 5.1.1.7 | WP_022916909.1 | -
DAPDC: Diaminopimelate decarboxylase | Meso-2,6-Diaminoheptanedioate + H+ -> CO2 + L-Lysine | cytosol | 4.1.1.20 | WP_084480987.1 | -